Organism: Rattus norvegicus. Proteins placed by automatic annotation (unreviewed entries).

Sub-pathway: (R)-mevalonate from acetyl-CoA
Step 2 of 3: hydroxymethylglutaryl-CoA synthase (EC 2.3.3.10). Genes: Hmgcs1 (A0A8I6AH54)
  acetoacetyl-CoA + acetyl-CoA + H2O = (3S)-3-hydroxy-3-methylglutaryl-CoA + CoA + H(+) [RHEA:10188]
Step 3 of 3: hydroxymethylglutaryl-CoA reductase (NADPH) (EC 1.1.1.34). Genes: Hmgcr (A0A8I6A6Z9)
  (R)-mevalonate + 2 NADP(+) + CoA = (3S)-3-hydroxy-3-methylglutaryl-CoA + 2 NADPH + 2 H(+) [RHEA:15989]

Pathway: (R)-mevalonate biosynthesis (metabolic intermediate biosynthesis) in Rattus norvegicus.
